Siroheme biosynthesis in Allocatelliglobosispora scoriae

Class: Porphyrin-containing compound metabolism. Proteins placed by automatic annotation (unreviewed entries).

Sub-pathway: sirohydrochlorin from precorrin-2
Step 1 of 1: precorrin-2 dehydrogenase (EC 1.3.1.76). Genes: F4553_005590 (A0A841BXB4)
  precorrin-2 + NAD(+) = sirohydrochlorin + NADH + 2 H(+) [RHEA:15613]
